Organism: Caldimonas caldifontis. Proteins placed by automatic annotation (unreviewed entries).

Sub-pathway: CMP-3-deoxy-D-manno-octulosonate from 3-deoxy-D-manno-octulosonate and CTP
Step 1 of 1: 3-deoxy-manno-octulosonate cytidylyltransferase (EC 2.7.7.38). Genes: kdsB (C1704_11580, A0A2S5STN7)
  3-deoxy-alpha-D-manno-oct-2-ulosonate + CTP = CMP-3-deoxy-beta-D-manno-octulosonate + diphosphate [RHEA:23448]

Pathway: CMP-3-deoxy-D-manno-octulosonate biosynthesis (nucleotide-sugar biosynthesis) in Caldimonas caldifontis.
